Organism: Amborella trichopoda
Source: MapMan bin assignment (PLAZA 5.0)

Genes assigned to this bin (3):
- ATR0661G089
- ATR0686G126
- ATR0733G125

MapMan bin: Solute transport > carrier-mediated transport > APC superfamily > AAAP family > amino acid transporter (LHT)
Identifier: 24.2.3.4.2
Parent bin: Solute transport > carrier-mediated transport > APC superfamily > AAAP family
